# Neomycin, kanamycin and gentamicin biosynthesis - Pogoniulus pusillus (red-fronted tinkerbird)
KEGG pathway ppus00524
Organism: Pogoniulus pusillus (red-fronted tinkerbird) (Eukaryotes > Animals > Birds > other Telluraves)
Projected from a reference pathway through KEGG orthologs, so not all of it need apply to this organism.
Only part of this genome's gene assignments is listed here.
Class: Metabolism > Biosynthesis of other secondary metabolites

[Reactions]
* D-Glucose => D-Glucose 6-phosphate. ATP + D-Glucose <=> ADP + D-Glucose 6-phosphate (R00299, EC 2.7.1.1, 2.7.1.2). Catalysed by hexokinase: HK1 (135176227); glucokinase: GCK (135174067).
